Type IV secretion system in Candidatus Paracaedibacter acanthamoebae

Genome GCF_000742835.1 (Alphaproteobacteria); 1 of 18 orthologous groups present.

- VirD4, Type IV secretion/DNA transfer system ATPase VirD4/TraG/TraD (COG3505): ID47_RS01215 (WP_038462967.1, 560 aa), ID47_RS06910 (WP_051908728.1, 572 aa), ID47_RS06990 (WP_051908730.1, 159 aa)
Not found in this genome: VirB1 (COG6031), VirB2 (COG3838), VirB3 (COG3702), VirB4 (COG3451), VirB5 (COG6032), VirB6 (COG3704), VirB7 (COG6033), VirB8 (COG3736), VirB9 (COG3504), VirB10 (COG2948), VirB11 (COG0630), VirD2 (COG3843), VirJ (COG3946), TraF (COG4959), TrbD (COG5268), TrbF (COG3701), TrbL (COG3846)
